Organism: Physcomitrella patens
Source: MossCyc enzyme list, placed on PMN pathways by enzyme name (computationally predicted pathway/genome database)

Reactions in order:
1. NADH + H2O => (R)-NADHX (spontaneous)
2. (R)-NADHX => (S)-NADHX (EC 5.1.99.6)
   enzyme: NADHX epimerase, encoded by Pp3c2_19610
3. NADH + H2O => (S)-NADHX (spontaneous)
4. ATP + (S)-NADHX => H+ + phosphate + NADH + ADP (EC 4.2.1.93)
   enzyme: ATP-dependent NADH-hydrate dehydratase, encoded by Pp3c8_1650
   follows step 2

Genes (2): Pp3c2_19610, Pp3c8_1650

This is the pathway NADH repair

Identifier: PWY-6938
Pathway class: Generation of Precursor Metabolites and Energy
Evidence in the reference record: computational

Summary (from the reference record of this pathway):
Studies in the 1950's have shown that glyceraldehyde 3-phosphate dehydrogenase slowly catalyzes the formation of a hydrated form of NADH, called NADHX, from NADH [PMID 13174589]. The equilibrium of this hydration reaction is in favor (100/1) of the hydrated form [PMID 3061454], making the reaction virtually irreversible. In addition, NADHX can be formed spontaneously from NADH under slightly acidic conditions.

NADHX and NADPHX are inhibitors of several dehydrogenases [PMID 9851831] and it is thus important to eliminate them. This is achieved by the enzyme ATP-dependent NAD(P)H-hydrate dehydratase which has been originally described from yeast [Meinhart56]. Upon identification of the yeast enzyme it was found that homologs are found in the overwhelming majority of eukaryotes and prokaryotes. The human and yeast enzymes also accept (S)-NADPHX, with higher maximal activity [PMID 21994945].

Since both (R)-NADHX and (S)-NADHX are formed, but ATP-dependent NAD(P)H-hydrate dehydratase can only accept the S-form, the R form needs to be epimerized to the S-form before it can converted back to NADH. This is achieved by the enzyme NADHX epimerase [PMID 21994945].

While the two enzymes are encoded by two different genes in yeast and humans, in Escherichia coli a single bifunctional protein (encoded by the YjeF gene) is responsible for catalyzing both reactions. However, that protein differs from the eukaryotic proteins by using ADP rather than ATP to drive the dehydration reaction [PMID 21994945].
